Pathway: One carbon pool by folate - Geobacillus thermoleovorans KCTC 3570
KEGG pathway gtk00670
Organism: Geobacillus thermoleovorans KCTC 3570 (Prokaryotes > Bacteria > Bacilli > Geobacillus)
Projected from a reference pathway through KEGG orthologs, so not all of it need apply to this organism.
Class: Metabolism > Metabolism of cofactors and vitamins

C1-unit interconversion, prokaryotes (module M00140, partly present)
1. Tetrahydrofolate <=> 5,10-Methylenetetrahydrofolate. 5,10-Methylenetetrahydrofolate + Glycine + H2O <=> Tetrahydrofolate + L-Serine (R00945, EC 2.1.2.1). Catalysed by glycine hydroxymethyltransferase: GT3570_16535.
2. 5,10-Methylenetetrahydrofolate <=> 5,10-Methenyltetrahydrofolate. 5,10-Methylenetetrahydrofolate + NADP+ <=> 5,10-Methenyltetrahydrofolate + NADPH (R01220, EC 1.5.1.5). Catalysed by methylenetetrahydrofolate dehydrogenase (NADP+) / methenyltetrahydrofolate cyclohydrolase: GT3570_11620.
3. 5,10-Methenyltetrahydrofolate <=> 10-Formyltetrahydrofolate. 5,10-Methenyltetrahydrofolate + H2O <=> 10-Formyltetrahydrofolate + H+ (R01655, EC 3.5.4.9). Catalysed by methylenetetrahydrofolate dehydrogenase (NADP+) / methenyltetrahydrofolate cyclohydrolase: GT3570_11620.
4. 10-Formyltetrahydrofolate <=> Tetrahydrofolate. Reaction R00943. No gene is listed for this step.

Further reactions
- 5-Methyltetrahydrofolate <=> Tetrahydrofolate. 5-Methyltetrahydrofolate + L-Homocysteine <=> Tetrahydrofolate + L-Methionine (R00946, EC 2.1.1.13). Catalysed by 5-methyltetrahydrofolate--homocysteine methyltransferase: GT3570_03440; methionine synthase / methylenetetrahydrofolate reductase (NADH): GT3570_03445.
- Tetrahydrofolate <=> 5,10-Methylenetetrahydrofolate. [Protein]-S8-aminomethyldihydrolipoyllysine + Tetrahydrofolate <=> Dihydrolipoylprotein + 5,10-Methylenetetrahydrofolate + Ammonia (R04125, EC 2.1.2.10). Catalysed by glycine cleavage system T protein (aminomethyltransferase): GT3570_11770.
- 5,10-Methylenetetrahydrofolate <=> Dihydrofolate. dUMP + 5,10-Methylenetetrahydrofolate <=> Dihydrofolate + dTMP (R02101, EC 2.1.1.45). Catalysed by thymidylate synthase: GT3570_08490.
- Dihydrofolate <=> Tetrahydrofolate. Tetrahydrofolate + NAD+ <=> Dihydrofolate + NADH + H+ (R00936, EC 1.5.1.3). Catalysed by dihydrofolate reductase: GT3570_08485.
- Dihydrofolate <=> Tetrahydrofolate. Tetrahydrofolate + NADP+ <=> Dihydrofolate + NADPH + H+ (R00939, EC 1.5.1.3). Catalysed by dihydrofolate reductase: GT3570_08485.
- 5,10-Methylenetetrahydrofolate => 5-Methyltetrahydrofolate. 5-Methyltetrahydrofolate + NAD+ <=> 5,10-Methylenetetrahydrofolate + NADH + H+ (R07168, EC 1.5.1.54). Catalysed by methionine synthase / methylenetetrahydrofolate reductase (NADH): GT3570_03445.
- 5,10-Methenyltetrahydrofolate => Folinic acid. Folinic acid <=> 5,10-Methenyltetrahydrofolate + H2O (R02300, EC 2.1.2.10). Catalysed by glycine cleavage system T protein (aminomethyltransferase): GT3570_11770.
- Folinic acid => 5,10-Methenyltetrahydrofolate. ATP + Folinic acid + H+ <=> ADP + Orthophosphate + 5,10-Methenyltetrahydrofolate (R02301, EC 6.3.3.2). Catalysed by 5-formyltetrahydrofolate cyclo-ligase: GT3570_11885.
- 5,10-Methenyltetrahydrofolate => Tetrahydrofolate. 5'-Phosphoribosylglycinamide + 5,10-Methenyltetrahydrofolate + H2O <=> 5'-Phosphoribosyl-N-formylglycinamide + Tetrahydrofolate (R04326, EC 2.1.2.2). Catalysed by phosphoribosylglycinamide formyltransferase 1: GT3570_01455.
- 10-Formyltetrahydrofolate => Tetrahydrofolate. 10-Formyltetrahydrofolate + H2O <=> Formate + Tetrahydrofolate (R00944, EC 3.5.1.10). Catalysed by formyltetrahydrofolate deformylase: GT3570_08230.
- 10-Formyltetrahydrofolate => Tetrahydrofolate. L-Methionyl-tRNA + 10-Formyltetrahydrofolate <=> Tetrahydrofolate + N-Formylmethionyl-tRNA (R03940, EC 2.1.2.9). Catalysed by methionyl-tRNA formyltransferase: GT3570_05500.
- 10-Formyltetrahydrofolate <=> Tetrahydrofolate. 10-Formyltetrahydrofolate + 5'-Phosphoribosylglycinamide <=> Tetrahydrofolate + 5'-Phosphoribosyl-N-formylglycinamide (R04325, EC 2.1.2.2). Catalysed by phosphoribosylglycinamide formyltransferase 1: GT3570_01455.
- 10-Formyltetrahydrofolate <=> Tetrahydrofolate. 10-Formyltetrahydrofolate + 1-(5'-Phosphoribosyl)-5-amino-4-imidazolecarboxamide <=> Tetrahydrofolate + 1-(5'-Phosphoribosyl)-5-formamido-4-imidazolecarboxamide (R04560, EC 2.1.2.3). Catalysed by phosphoribosylaminoimidazolecarboxamide formyltransferase / IMP cyclohydrolase: purH (GT3570_01460).
- Folate => Tetrahydrofolate. Tetrahydrofolate + 2 NAD+ <=> Folate + 2 NADH + 2 H+ (R00937, EC 1.5.1.3). Catalysed by dihydrofolate reductase: GT3570_08485.
- Folate => Tetrahydrofolate. Tetrahydrofolate + 2 NADP+ <=> Folate + 2 NADPH + 2 H+ (R00940, EC 1.5.1.3). Catalysed by dihydrofolate reductase: GT3570_08485.
- Folate <=> Dihydrofolate. Dihydrofolate + NAD+ <=> Folate + NADH + H+ (R02235, EC 1.5.1.3). Catalysed by dihydrofolate reductase: GT3570_08485.
- Folate <=> Dihydrofolate. Dihydrofolate + NADP+ <=> Folate + NADPH + H+ (R02236, EC 1.5.1.3). Catalysed by dihydrofolate reductase: GT3570_08485.

Modules complete in this genome
- Tetrahydrofolate biosynthesis, GTP => THF (M00126)
- Glycine cleavage system (M00621)
